Biosynthesis of various antibiotics - Streptomyces nojiriensis
KEGG pathway snf00998
Organism: Streptomyces nojiriensis (Prokaryotes > Bacteria > Actinomycetota > Streptomyces)
Derived from the reference map by orthology, which does not show that the pathway is active here.
Only part of this genome's gene assignments is listed here.
Class: Metabolism > Biosynthesis of other secondary metabolites

Reactions
1-Deoxypentalenate => Pentalenate. 1-Deoxypentalenate + Reduced ferredoxin + Oxygen <=> Pentalenate + Oxidized ferredoxin + H2O (R10158, EC 1.14.15.11). Catalysed by pentalenic acid synthase: JYK04_00068.
